Organism: Marinilactibacillus 15R, genome GCF_001895285.1 (Bacilli); 33 of 33 orthologous groups of one pathway present.

- RplA, Ribosomal protein L1 (COG0081): BKP56_RS01935 (WP_072693492.1, 230 aa)
- RplB, Ribosomal protein L2 (COG0090): BKP56_RS01830 (WP_072693474.1, 277 aa)
- RplC, Ribosomal protein L3 (COG0087): BKP56_RS01845 (WP_072693477.1, 212 aa)
- RplD, Ribosomal protein L4 (COG0088): BKP56_RS01840 (WP_072693476.1, 207 aa)
- RplE, Ribosomal protein L5 (COG0094): BKP56_RS01785 (WP_072693465.1, 179 aa)
- RplF, Ribosomal protein L6P/L9E (COG0097): BKP56_RS01770 (WP_072693462.1, 178 aa)
- RplI, Ribosomal protein L9 (COG0359): BKP56_RS02840 (WP_072693631.1, 150 aa)
- RplJ, Ribosomal protein L10 (COG0244): BKP56_RS01930 (WP_072693491.1, 168 aa)
- RplK, Ribosomal protein L11 (COG0080): BKP56_RS01940 (WP_087056883.1, 141 aa)
- RplL, Ribosomal protein L7/L12 (COG0222): BKP56_RS01925 (WP_072693490.1, 121 aa)
- RplM, Ribosomal protein L13 (COG0102): BKP56_RS01665 (WP_072693444.1, 152 aa)
- RplN, Ribosomal protein L14 (COG0093): BKP56_RS01795 (WP_072693467.1, 122 aa)
- RplO, Ribosomal protein L15 (COG0200): BKP56_RS01750 (WP_072693458.1, 146 aa)
- RplP, Ribosomal protein L16/L10AE (COG0197): BKP56_RS01810 (WP_072693470.1, 143 aa)
- RplQ, Ribosomal protein L17 (COG0203): BKP56_RS01710 (WP_072693451.1, 139 aa)
- RplR, Ribosomal protein L18 (COG0256): BKP56_RS01765 (WP_072693461.1, 121 aa)
- RplS, Ribosomal protein L19 (COG0335): BKP56_RS09815 (WP_072694905.1, 116 aa)
- RplT, Ribosomal protein L20 (COG0292): BKP56_RS07580 (WP_072694502.1, 119 aa)
- RplU, Ribosomal protein L21 (COG0261): BKP56_RS08005 (WP_072694575.1, 103 aa)
- RplV, Ribosomal protein L22 (COG0091): BKP56_RS01820 (WP_072693472.1, 118 aa)
- RplW, Ribosomal protein L23 (COG0089): BKP56_RS01835 (WP_072693475.1, 97 aa)
- RplX, Ribosomal protein L24 (COG0198): BKP56_RS01790 (WP_072693466.1, 101 aa)
- RplY, Ribosomal protein L25 (general stress protein Ctc) (COG1825): BKP56_RS09985 (WP_072694938.1, 206 aa)
- RpmA, Ribosomal protein L27 (COG0211): BKP56_RS08015 (WP_269466211.1, 91 aa)
- RpmB, Ribosomal protein L28 (COG0227): BKP56_RS08455 (WP_072694661.1, 62 aa)
- RpmC, Ribosomal protein L29 (COG0255): BKP56_RS01805 (WP_072693469.1, 64 aa)
- RpmD, Ribosomal protein L30/L7E (COG1841): BKP56_RS01755 (WP_072693459.1, 59 aa)
- RpmE, Ribosomal protein L31 (COG0254): BKP56_RS04760 (WP_072693996.1, 84 aa)
- RpmF, Ribosomal protein L32 (COG0333): BKP56_RS07760 (WP_072694533.1, 56 aa)
- RpmG, Ribosomal protein L33 (COG0267): BKP56_RS00725 (WP_072693280.1, 49 aa), BKP56_RS01955 (WP_072693495.1, 49 aa), BKP56_RS10125 (WP_072694965.1, 49 aa)
- RpmH, Ribosomal protein L34 (COG0230): BKP56_RS02895 (WP_072693642.1, 47 aa)
- RpmI, Ribosomal protein L35 (COG0291): BKP56_RS07575 (WP_072694501.1, 66 aa)
- RpmJ, Ribosomal protein L36 (COG0257): BKP56_RS01730 (WP_034299928.1, 37 aa)

Pathway or system: Ribosome 50S subunit.
